MapMan bin: Vesicle trafficking > ER export trafficking > vesicle tethering > TRAPP-I tethering complex > component TRAPPC2/TRS20
Species: Zea mays
Database: MapMan bin assignment (PLAZA 5.0)
Identifier: 22.1.3.1.2
Parent bin: Vesicle trafficking > ER export trafficking > vesicle tethering > TRAPP-I tethering complex

Genes assigned to this bin (2):
- LOC100280522 (trafficking protein particle complex protein 2)
- LOC100280564 (uncharacterized LOC100280564)
